Organism: Paecilomyces variotii No. 5. Proteins placed by automatic annotation (unreviewed entries).

Sub-pathway: L-glutamate 5-semialdehyde from L-glutamate
Step 2 of 2: glutamate-5-semialdehyde dehydrogenase (EC 1.2.1.41). Genes: PVAR5_7321 (V5GCI6)
  L-glutamate 5-semialdehyde + phosphate + NADP(+) = L-glutamyl 5-phosphate + NADPH + H(+) [RHEA:19541]

Sub-pathway: L-glutamate 5-semialdehyde from L-ornithine
Step 1 of 1: ornithine aminotransferase (EC 2.6.1.13). Genes: PVAR5_2607 (V5FZD6)
  a 2-oxocarboxylate + L-ornithine = L-glutamate 5-semialdehyde + an L-alpha-amino acid [RHEA:13877]

Sub-pathway: L-proline from L-glutamate 5-semialdehyde
Step 1 of 1: pyrroline-5-carboxylate reductase (EC 1.5.1.2). Genes: PVAR5_3171 (V5HXD3), PVAR5_7022 (V5I4C0)
  L-proline + NADP(+) = (S)-1-pyrroline-5-carboxylate + NADPH + 2 H(+) [RHEA:14109]

Pathway: L-proline biosynthesis (amino-acid biosynthesis) in Paecilomyces variotii No. 5.
